L-threonine biosynthesis in Vreelandella subterranea

Class: Amino-acid biosynthesis. Proteins placed by automatic annotation (unreviewed entries).

Sub-pathway: L-threonine from L-aspartate
Step 1 of 5: aspartate kinase (EC 2.7.2.4). Genes: SAMN04487958_11358 (A0A1H9WA02)
  L-aspartate + ATP = 4-phospho-L-aspartate + ADP [RHEA:23776]
Step 2 of 5: aspartate-semialdehyde dehydrogenase (EC 1.2.1.11). Genes: asd (SAMN04487958_10990, A0A1H9VGD3)
  L-aspartate 4-semialdehyde + phosphate + NADP(+) = 4-phospho-L-aspartate + NADPH + H(+) [RHEA:24284]
Step 3 of 5: homoserine dehydrogenase (EC 1.1.1.3). Genes: SAMN04487958_106173 (A0A1H9U9T6)
  L-homoserine + NAD(+) = L-aspartate 4-semialdehyde + NADH + H(+) [RHEA:15757]
Step 4 of 5: homoserine kinase (EC 2.7.1.39). Genes: thrB (SAMN04487958_106205, A0A1H9UBB1)
  L-homoserine + ATP = O-phospho-L-homoserine + ADP + H(+) [RHEA:13985]
Step 5 of 5: threonine synthase (EC 4.2.3.1). Genes: SAMN04487958_106172 (A0A1H9UA43)
  O-phospho-L-homoserine + H2O = L-threonine + phosphate [RHEA:10840]
